Organism: Streptococcus pantholopis. Proteins placed by automatic annotation (unreviewed entries).

Member: UTP--glucose-1-phosphate uridylyltransferase (EC 2.7.7.9). Genes: A0O21_08770 (A0A172Q9E7)
  alpha-D-glucose 1-phosphate + UTP + H(+) = UDP-alpha-D-glucose + diphosphate [RHEA:19889]

Pathway: nucleotide-sugar metabolism (carbohydrate metabolism) in Streptococcus pantholopis.
